Organism: Acer truncatum
Source: MapMan bin assignment (PLAZA 5.0)

Genes assigned to this bin (1):
- Atru.chr8.1232

MapMan bin: Coenzyme metabolism > prenylquinone biosynthesis > plastoquinone biosynthesis > homogentisate solanesyltransferase (HST)
Identifier: 7.8.4.1
Parent bin: Coenzyme metabolism > prenylquinone biosynthesis > plastoquinone biosynthesis
